Hydrolases: acting on ester bonds (EC 3.1) in the metabolic network seed_Seed190650_1 of Caulobacter vibrioides (strain ATCC 19089 / CIP 103742 / CB 15) (Caulobacter crescentus)

- L-Histidinol-phosphate phosphohydrolase (rxn02160): L-histidinol phosphate + H2O => L-histidinol + phosphate [cytoplasm]. EC 3.1.3.15
- Lysophospholipase L1 (2-acylglycerophosphotidate, n-C12:0) (periplasm) (rxn08796): 1-dodecanoyl-sn-glycerol 3-phosphate + H2O <=> sn-glycerol 3-phosphate + H(+) + dodecanoate [cytoplasm]. Genes: peg.2236 or peg.2066. EC 3.1.1.5
- Lysophospholipase L1 (2-acylglycerophosphotidate, n-C14:0) (periplasm) (rxn08797): sn-glycerol 3-phosphate + H(+) + tetradecanoate <=> 1-tetradecanoyl-sn-glycerol 3-phosphate + H2O [cytoplasm]. Genes: peg.2236 or peg.2066. EC 3.1.1.5
- Lysophospholipase L1 (2-acylglycerophosphotidate, n-C18:0) (periplasm) (rxn08801): sn-glycerol 3-phosphate + H(+) + octadecanoate <=> 1-octadecanoyl-sn-glycero-3-phosphate + H2O [cytoplasm]. Genes: peg.2236 or peg.2066. EC 3.1.1.5
- Lysophospholipase L1 (2-acylglycerophosphoglycerol, n-C12:0) (periplasm) (rxn08810): sn-glycero-3-phospho-(1'-rac-glycerol) + 2 H(+) + dodecanoate <=> 1-dodecanoyl-sn-glycero-3-phospho-(1'-sn-glycerol) + H2O [cytoplasm]. Genes: peg.2236 or peg.2066. EC 3.1.1.5
- Lysophospholipase L2 (2-acylglycerophosphotidate, n-C12:0) (rxn08817): sn-glycerol 3-phosphate + dodecanoate <=> 2-dodecanoyl-sn-glycerol 3-phosphate + H2O [cytoplasm]. Genes: peg.2236 or peg.2066. EC 3.1.1.5
- Lysophospholipase L2 (2-acylglycerophosphotidate, n-C14:0) (rxn08818): sn-glycerol 3-phosphate + tetradecanoate <=> 2-tetradecanoyl-sn-glycerol 3-phosphate + H2O [cytoplasm]. Genes: peg.2236 or peg.2066. EC 3.1.1.5
- Lysophospholipase L2 (2-acylglycerophosphotidate, n-C16:0) (rxn08820): hexadecanoate + sn-glycerol 3-phosphate + 3 H(+) <=> 2-hexadecanoyl-sn-glycerol 3-phosphate + H2O [cytoplasm]. Genes: peg.2236 or peg.2066. EC 3.1.1.5
- Lysophospholipase L2 (2-acylglycerophosphotidate, n-C18:0) (rxn08822): sn-glycerol 3-phosphate + 3 H(+) + octadecanoate <=> 2-octadecanoyl-sn-glycerol 3-phosphate + H2O [cytoplasm]. Genes: peg.2236 or peg.2066. EC 3.1.1.5
- 2'-Deoxyuridine 5'-monophosphate phosphohydrolase (rxn01521): dUMP + H2O => 2'-deoxyuridine + phosphate [cytoplasm]. Genes: peg.1985. EC 3.1.3.5, 3.1.3.89, 3.1.3.2
- dGTP triphosphohydrolase (rxn01352): H(+) + triphosphate + 2'-deoxyguanosine <=> dGTP + H2O [cytoplasm]. Genes: peg.1995. EC 3.1.5.1
- 4-carboxymethylbut-3-en-4-olide enol-lactonohydrolase (rxn02144): (4,5-dihydro-5-oxofuran-2-yl)-acetate + H2O => H(+) + 3-oxoadipate [cytoplasm]. Genes: peg.2394. EC 3.1.1.24
- 2-Phosphoglycolate phosphohydrolase (rxn00980): 2-phosphoglycolate + H2O => glycolate + phosphate [cytoplasm]. Genes: peg.2288. EC 3.1.3.18
- 4-Nitrophenyl phosphate phosphohydrolase (rxn02166): 4-nitrophenyl phosphate + H2O => H(+) + 4-nitrophenol + phosphate [cytoplasm]. Genes: peg.2444. EC 3.1.3.41, 3.1.3.1
- Lysophospholipase L1 (2-acylglycerophosphotidate, n-C14:1) (periplasm) (rxn08798): sn-glycerol 3-phosphate + tetradecenoic acid <=> 1-(7Z-tetradecenoyl)-sn-glycero-3-phosphate(2-) + H2O [cytoplasm]. Genes: peg.2236 or peg.2066. EC 3.1.1.5
- Lysophospholipase L1 (2-acylglycerophosphotidate, n-C16:1) (periplasm) (rxn08800): sn-glycerol 3-phosphate + hexadecenoate <=> 1-hexadec-9-enoyl-sn-glycerol 3-phosphate + H2O [cytoplasm]. Genes: peg.2236 or peg.2066. EC 3.1.1.5
- Lysophospholipase L1 (2-acylglycerophosphotidate, n-C18:1) (periplasm) (rxn08802): sn-glycerol 3-phosphate + octadecenoate <=> 1-octadec-11-enoyl-sn-glycerol 3-phosphate + H2O [cytoplasm]. Genes: peg.2236 or peg.2066. EC 3.1.1.5
- Lysophospholipase L1 (2-acylglycerophosphoethanolamine, n-C12:0) (periplasm) (rxn08803): sn-glycero-3-phosphoethanolamine + dodecanoate <=> 1-Acyl-sn-glycero-3-phosphoethanolamine dodecanoyl + H2O [cytoplasm]. Genes: peg.2236 or peg.2066. EC 3.1.1.5
- Lysophospholipase L1 (2-acylglycerophosphoethanolamine, n-C14:0) (periplasm) (rxn08804): sn-glycero-3-phosphoethanolamine + tetradecanoate <=> 1-Acyl-sn-glycero-3-phosphoethanolamine tetradecanoyl + H2O [cytoplasm]. Genes: peg.2236 or peg.2066. EC 3.1.1.5
- Lysophospholipase L1 (2-acylglycerophosphoethanolamine, n-C14:1) (periplasm) (rxn08805): sn-glycero-3-phosphoethanolamine + tetradecenoic acid <=> 1-Acyl-sn-glycero-3-phosphoethanolamine tetradec-7-enoyl + H2O [cytoplasm]. Genes: peg.2236 or peg.2066. EC 3.1.1.5
- Lysophospholipase L1 (2-acylglycerophosphoethanolamine, n-C16:0) (periplasm) (rxn08806): hexadecanoate + sn-glycero-3-phosphoethanolamine <=> 1-Acyl-sn-glycero-3-phosphoethanolamine hexadecanoyl + H2O [cytoplasm]. Genes: peg.2236 or peg.2066. EC 3.1.1.5
- Lysophospholipase L1 (2-acylglycerophosphoethanolamine, n-C16:1) (periplasm) (rxn08807): sn-glycero-3-phosphoethanolamine + hexadecenoate <=> 1-Acyl-sn-glycero-3-phosphoethanolamine hexadec-9-enoyl + H2O [cytoplasm]. Genes: peg.2236 or peg.2066. EC 3.1.1.5
- Lysophospholipase L1 (2-acylglycerophosphoethanolamine, n-C18:0) (periplasm) (rxn08808): L-2-Lysophosphatidylethanolamine + H2O => sn-glycero-3-phosphoethanolamine + octadecanoate [cytoplasm]. Genes: peg.2236 or peg.2066. EC 3.1.1.5
- Lysophospholipase L1 (2-acylglycerophosphoethanolamine, n-C18:1) (periplasm) (rxn08809): sn-glycero-3-phosphoethanolamine + octadecenoate <=> L-2-Lysophosphatidylethanolamine + H2O [cytoplasm]. Genes: peg.2236 or peg.2066. EC 3.1.1.5
- Lysophospholipase L1 (2-acylglycerophosphoglycerol, n-C14:0) (periplasm) (rxn08811): sn-glycero-3-phospho-(1'-rac-glycerol) + tetradecanoate <=> 1-Acyl-sn-glycero-3-phosphoglycerol tetradecanoyl + H2O [cytoplasm]. Genes: peg.2236 or peg.2066. EC 3.1.1.5
- Lysophospholipase L1 (2-acylglycerophosphoglycerol, n-C14:1) (periplasm) (rxn08812): sn-glycero-3-phospho-(1'-rac-glycerol) + tetradecenoic acid <=> 1-Acyl-sn-glycero-3-phosphoglycerol tetradec-7-enoyl + H2O [cytoplasm]. Genes: peg.2236 or peg.2066. EC 3.1.1.5
- Lysophospholipase L1 (2-acylglycerophosphoglycerol, n-C16:0) (periplasm) (rxn08813): hexadecanoate + sn-glycero-3-phospho-(1'-rac-glycerol) <=> 1-Acyl-sn-glycero-3-phosphoglycerol hexadecanoyl + H2O [cytoplasm]. Genes: peg.2236 or peg.2066. EC 3.1.1.5
- Lysophospholipase L1 (2-acylglycerophosphoglycerol, n-C16:1) (periplasm) (rxn08814): sn-glycero-3-phospho-(1'-rac-glycerol) + hexadecenoate <=> 1-Acyl-sn-glycero-3-phosphoglycerol hexadec-9-enoyl + H2O [cytoplasm]. Genes: peg.2236 or peg.2066. EC 3.1.1.5
- Lysophospholipase L1 (2-acylglycerophosphoglycerol, n-C18:0) (periplasm) (rxn08815): sn-glycero-3-phospho-(1'-rac-glycerol) + octadecanoate <=> 1-Acyl-sn-glycero-3-phosphoglycerol octadecanoyl + H2O [cytoplasm]. Genes: peg.2236 or peg.2066. EC 3.1.1.5
- Lysophospholipase L1 (2-acylglycerophosphoglycerol, n-C18:1) (periplasm) (rxn08816): sn-glycero-3-phospho-(1'-rac-glycerol) + octadecenoate <=> 1-Acyl-sn-glycero-3-phosphoglycerol octadec-11-enoyl + H2O [cytoplasm]. Genes: peg.2236 or peg.2066. EC 3.1.1.5
- Lysophospholipase L2 (2-acylglycerophosphotidate, n-C14:1) (rxn08819): sn-glycerol 3-phosphate + tetradecenoic acid <=> 2-tetradec-7-enoyl-sn-glycerol 3-phosphate + H2O [cytoplasm]. Genes: peg.2236 or peg.2066. EC 3.1.1.5
- Lysophospholipase L2 (2-acylglycerophosphotidate, n-C16:1) (rxn08821): sn-glycerol 3-phosphate + hexadecenoate <=> 2-hexadec-9-enoyl-sn-glycerol 3-phosphate + H2O [cytoplasm]. Genes: peg.2236 or peg.2066. EC 3.1.1.5
- Lysophospholipase L2 (2-acylglycerophosphotidate, n-C18:1) (rxn08823): sn-glycerol 3-phosphate + octadecenoate <=> 2-octadec-11-enoyl-sn-glycerol 3-phosphate + H2O [cytoplasm]. Genes: peg.2236 or peg.2066. EC 3.1.1.5
- Lysophospholipase L2 (2-acylglycerophosphoethanolamine, n-C12:0) (rxn08838): sn-glycero-3-phosphoethanolamine + dodecanoate <=> 2-Acyl-sn-glycero-3-phosphoethanolamine dodecanoyl + H2O [cytoplasm]. Genes: peg.2236 or peg.2066. EC 3.1.1.5
- Lysophospholipase L2 (2-acylglycerophosphoethanolamine, n-C14:0) (rxn08839): sn-glycero-3-phosphoethanolamine + tetradecanoate <=> 2-Acyl-sn-glycero-3-phosphoethanolamine tetradecanoyl + H2O [cytoplasm]. Genes: peg.2236 or peg.2066. EC 3.1.1.5
- Lysophospholipase L2 (2-acylglycerophosphoethanolamine, n-C14:1) (rxn08840): sn-glycero-3-phosphoethanolamine + tetradecenoic acid <=> 2-Acyl-sn-glycero-3-phosphoethanolamine tetradec-7-enoyl + H2O [cytoplasm]. Genes: peg.2236 or peg.2066. EC 3.1.1.5
- Lysophospholipase L2 (2-acylglycerophosphoethanolamine, n-C16:1) (rxn08842): sn-glycero-3-phosphoethanolamine + hexadecenoate <=> 2-Acyl-sn-glycero-3-phosphoethanolamine hexadec-9-enoyl + H2O [cytoplasm]. Genes: peg.2236 or peg.2066. EC 3.1.1.5
- Lysophospholipase L2 (2-acylglycerophosphoethanolamine, n-C18:1) (rxn08844): sn-glycero-3-phosphoethanolamine + octadecenoate <=> 2-Acyl-sn-glycero-3-phosphoethanolamine octadec-11-enoyl + H2O [cytoplasm]. Genes: peg.2236 or peg.2066. EC 3.1.1.5
- Lysophospholipase L2 (2-acylglycerophosphoglycerol, n-C12:0) (rxn08845): sn-glycero-3-phospho-(1'-rac-glycerol) + dodecanoate <=> 2-Acyl-sn-glycero-3-phosphoglycerol dodecanoyl + H2O [cytoplasm]. Genes: peg.2236 or peg.2066. EC 3.1.1.5
- Lysophospholipase L2 (2-acylglycerophosphoglycerol, n-C14:0) (rxn08846): sn-glycero-3-phospho-(1'-rac-glycerol) + tetradecanoate <=> 2-Acyl-sn-glycero-3-phosphoglycerol tetradecanoyl + H2O [cytoplasm]. Genes: peg.2236 or peg.2066. EC 3.1.1.5
- Lysophospholipase L2 (2-acylglycerophosphoglycerol, n-C14:1) (rxn08847): sn-glycero-3-phospho-(1'-rac-glycerol) + tetradecenoic acid <=> 2-Acyl-sn-glycero-3-phosphoglycerol tetradec-7-enoyl + H2O [cytoplasm]. Genes: peg.2236 or peg.2066. EC 3.1.1.5
- Lysophospholipase L2 (2-acylglycerophosphoglycerol, n-C16:0) (rxn08848): hexadecanoate + sn-glycero-3-phospho-(1'-rac-glycerol) <=> 2-Acyl-sn-glycero-3-phosphoglycerol hexadecanoyl + H2O [cytoplasm]. Genes: peg.2236 or peg.2066. EC 3.1.1.5
- Lysophospholipase L2 (2-acylglycerophosphoglycerol, n-C16:1) (rxn08849): sn-glycero-3-phospho-(1'-rac-glycerol) + hexadecenoate <=> 2-Acyl-sn-glycero-3-phosphoglycerol hexadec-9-enoyl + H2O [cytoplasm]. Genes: peg.2236 or peg.2066. EC 3.1.1.5
- Lysophospholipase L2 (2-acylglycerophosphoglycerol, n-C18:0) (rxn08850): sn-glycero-3-phospho-(1'-rac-glycerol) + octadecanoate <=> 2-Acyl-sn-glycero-3-phosphoglycerol octadecanoyl + H2O [cytoplasm]. Genes: peg.2236 or peg.2066. EC 3.1.1.5
- Lysophospholipase L2 (2-acylglycerophosphoglycerol, n-C18:1) (rxn08851): sn-glycero-3-phospho-(1'-rac-glycerol) + octadecenoate <=> 2-Acyl-sn-glycero-3-phosphoglycerol octadec-11-enoyl + H2O [cytoplasm]. Genes: peg.2236 or peg.2066. EC 3.1.1.5
- Lysophospholipase L1 (2-acylglycerophosphotidate, n-C16:0) (periplasm) (rxn08799): hexadecanoate + sn-glycerol 3-phosphate <=> 1-hexadecanoyl-sn-glycerol 3-phosphate + H2O [cytoplasm]. Genes: peg.2236 or peg.2066. EC 3.1.1.5
- Lysophospholipase L2 (2-acylglycerophosphoethanolamine, n-C16:0) (rxn08841): hexadecanoate + sn-glycero-3-phosphoethanolamine + H(+) <=> 2-hexadecanoyl-sn-glycero-3-phosphoethanolamine + H2O [cytoplasm]. Genes: peg.2236 or peg.2066. EC 3.1.1.5
- Lysophospholipase L2 (2-acylglycerophosphoethanolamine, n-C18:0) (rxn08843): sn-glycero-3-phosphoethanolamine + H(+) + octadecanoate <=> 2-octadecanoyl-sn-glycero-3-phosphoethanolamine zwitterion + H2O [cytoplasm]. Genes: peg.2236 or peg.2066. EC 3.1.1.5
- D-Xylonolactone lactonohydrolase (rxn01751): D-xylono-1,5-lactone + H2O => L-lyxonate + H(+) [cytoplasm]. Genes: peg.817. EC 3.1.1.68
- (S)-3-Hydroxyisobutyryl-CoA hydrolase (rxn03433): (R)-3-hydroxy-isobutanoyl-CoA + H2O => CoA + 3-hydroxy-2-methylpropanoate + H(+) [cytoplasm]. Genes: peg.1345. EC 3.1.2.4
- 3-Deoxy-D-manno-octulosonate-8-phosphate 8-phosphohydrolase (rxn02404): 3-deoxy-alpha-D-manno-2-octulosonate-8-phosphate + H2O => 3-deoxy-D-manno-octulosonate + phosphate [cytoplasm]. EC 3.1.3.45
- [Acyl-carrier-protein] 4'-pantetheine-phosphohydrolase (rxn06022): Apoprotein [acyl carrier protein] + (R)-4'-phosphopantetheine <=> ACP + H2O [cytoplasm]. EC 3.1.4.14
- 6-Phospho-D-glucono-1,5-lactone lactonohydrolase (rxn01476): 6-phospho-D-glucono-1,5-lactone + H2O <=> 6-phospho-D-gluconate + H(+) [cytoplasm]. Genes: peg.2041. EC 3.1.1.31
- guanosine-3',5'-bis(diphosphate) 3'-diphosphohydrolase (rxn00242): guanosine 3',5'-bis(diphosphate) + H2O => GDP + diphosphate + H(+) [cytoplasm]. Genes: peg.1544. EC 3.1.7.2
- (R)-S-Lactoylglutathione hydrolase (rxn01274): (R)-S-lactoylglutathione + H2O => (R)-lactate + H(+) + glutathione [cytoplasm]. Genes: peg.518. EC 3.1.2.6
- sn-Glycero-3-phosphocholine glycerophosphohydrolase (rxn00758): sn-glycerol 3-phosphate + H(+) + choline <=> sn-glycerol 3-phosphocholine + H2O [cytoplasm]. Genes: peg.2140 or peg.3146 or peg.3246. EC 3.1.4.46, 3.1.4.2
- Glycerophosphodiester phosphodiesterase (rxn08669): sn-glycero-3-phospho-(1'-rac-glycerol) + H2O <=> sn-glycerol 3-phosphate + H(+) + glycerol [cytoplasm]. Genes: peg.2140 or peg.3146 or peg.3246. EC 3.1.4.46
- D-glycero-beta-D-manno-heptose 1,7-bisphosphate 7-phosphohydrolase (rxn03919): D-glycero-beta-D-manno-heptose 1,7-bisphosphate + H2O => D-glycero-beta-D-manno-heptose 1-phosphate + phosphate [cytoplasm]. Genes: peg.3590. EC 3.1.3.82
- 1D-myo-Inositol 1-phosphate phosphohydrolase (rxn00881): 1D-myo-inositol 1-phosphate + H2O => myo-inositol + phosphate [cytoplasm]. Genes: peg.3243. EC 3.1.3.25
- 1D-myo-Inositol 4-phosphate phosphohydrolase (rxn00882): 1D-myo-inositol 4-phosphate + H2O => myo-inositol + phosphate [cytoplasm]. Genes: peg.3243. EC 3.1.3.25
- 1D-myo-Inositol 3-phosphate phosphohydrolase (rxn00883): 1D-myo-inositol 3-phosphate + H2O => myo-inositol + phosphate [cytoplasm]. Genes: peg.3243. EC 3.1.3.25
- D-Glucono-1,5-lactone lactonohydrolase (rxn01107): D-gluconate + H(+) <=> D-glucono-1,5-lactone + H2O [cytoplasm]. Genes: peg.1218. EC 3.1.1.17
- sn-Glycero-3-phosphoethanolamine glycerophosphohydrolase (rxn01073): sn-glycero-3-phosphoethanolamine + H2O <=> sn-glycerol 3-phosphate + H(+) + ethanolamine [cytoplasm]. Genes: peg.2140 or peg.3146 or peg.3246. EC 3.1.4.2, 3.1.4.46
- D-Fructose-1,6-bisphosphate 1-phosphohydrolase (rxn00549): beta-D-fructose 1,6-bisphosphate + H2O => beta-D-fructose 6-phosphate + phosphate [cytoplasm]. Genes: peg.1377 and peg.1378. EC 3.1.3.11
- 2-Amino-4-hydroxy-6-(erythro-1,2,3-trihydroxypropyl) dihydropteridine triphosphate phosphohydrolase (alkaline optimum) (rxn03167): 7,8-Dihydroneopterin 3'-triphosphate + 3 H2O => Dihydroneopterin + 3 H(+) + 3 phosphate [cytoplasm]. Genes: peg.2444. EC 3.1.3.1
- O-phospho-L-serine phosphohydrolase (rxn00420): O-phospho-L-serine + H2O => L-serine + phosphate [cytoplasm]. Genes: peg.2080. EC 3.1.3.3
- R07280 (rxn05039): 5-Amino-6--5-phosphoribitylaminouracil + H2O => 4--1-D-Ribitylamino-5-aminouracil + phosphate [cytoplasm]. EC 3.1.3.104
- Glycerone phosphate phosphohydrolase (rxn00743): dihydroxyacetone phosphate + H2O => dihydroxyacetone + phosphate [cytoplasm]. Genes: peg.2444. EC 3.1.3.1
